Lipoprotein biosynthesis (diacylglyceryl transfer) in Williamwhitmania taraxaci

Class: Protein modification. Proteins placed by automatic annotation (unreviewed entries).

Member: phosphatidylglycerol--prolipoprotein diacylglyceryl transferase (EC 2.5.1.145). Genes: lgt (SAMN05216323_10324, A0A1G6LNS9), lgt (SAMN05216323_104812, A0A1G6P2R5)
  L-cysteinyl-[prolipoprotein] + a 1,2-diacyl-sn-glycero-3-phospho-(1'-sn-glycerol) = an S-1,2-diacyl-sn-glyceryl-L-cysteinyl-[prolipoprotein] + sn-glycerol 1-phosphate + H(+) [RHEA:56712]
